Transport, Outer Membrane Porin in Photobacterium kishitanii ATCC BAA 1194 (part 2 of 2)
Subsystem of EMBL GEMs Photobacterium kishitanii ATCC BAA 1194, a genome-scale metabolic model of Photobacterium kishitanii ATCC BAA 1194. It holds 200 reactions and 8 genes.
The model file names no subsystems; reactions are grouped by the subsystem or pathway that their identifiers have in BiGG, VMH, KEGG or MetaCyc, so a group may be only a fragment of its pathway.

reaction | equation | compartment | EC | gene rule | PMID
GLYCLTtex: Glycolate transport via diffusion (extracellular to periplasm) | Glycolate [extracellular space] <-> Glycolate [periplasm] | several | - | WP_045043703.1 or WP_045045121.1 | -
GLYCtex: Glycerol transport via diffusion (extracellular to periplasm) | Glycerol [extracellular space] <-> Glycerol [periplasm] | several | - | PPBDW_RS00505 [WP_045043559_1] or WP_045043703.1 or WP_045045121.1 | -
GLYtex: Glycine transport via diffusion (extracellular to periplasm) | Glycine [extracellular space] <-> Glycine [periplasm] | several | - | WP_045043703.1 or WP_045045121.1 | -
GMPtex: GMP transport via diffusion (extracellular to periplasm) | GMP [extracellular space] <-> GMP [periplasm] | several | - | WP_045043703.1 or WP_045045121.1 | -
GSNtex: Guanosine transport via diffusion (extracellular to periplasm) | Guanosine [extracellular space] <-> Guanosine [periplasm] | several | - | WP_045043703.1 or WP_045045121.1 | -
GTHRDtex: Glutathione transport via diffusion (extracellular to periplasm) | Reduced glutathione [extracellular space] <-> Reduced glutathione [periplasm] | several | - | WP_045043703.1 or WP_045045121.1 | -
H2O2tex: Hydrogen peroxide transport via diffusion (external) | Hydrogen peroxide [extracellular space] <-> Hydrogen peroxide [periplasm] | several | - | WP_045043703.1 or WP_045045121.1 | -
H2Otex: H2O transport via diffusion (extracellular to periplasm) | H2O [extracellular space] <-> H2O [periplasm] | several | - | pal [WP_036795399_1] or PPBDW_RS00505 [WP_045043559_1] or WP_045043703.1 or WP_045045121.1 or WP_045045388.1 (can also be spontaneous) | -
H2Stex: H2s transport via diffusion (extracellular to periplasm) | Hydrogen sulfide [extracellular space] <-> Hydrogen sulfide [periplasm] | several | - | WP_045043703.1 or WP_045045121.1 | -
H2tex: Hydrogen transport via diffusion (extracellular to periplasm) | H2 [extracellular space] <-> H2 [periplasm] | several | - | PPBDW_RS00505 [WP_045043559_1] or WP_045043703.1 or WP_045045121.1 | -
HG2tex: Mercury (Hg+2) transport via diffusion (extracellular to periplasm) | Hg2+ [extracellular space] <-> Hg2+ [periplasm] | several | - | WP_045043703.1 or WP_045045121.1 | -
HIStex: L-histidine transport via diffusion (extracellular to periplasm) | L-Histidine [extracellular space] <-> L-Histidine [periplasm] | several | - | WP_045043703.1 or WP_045045121.1 | -
HOMtex: L-homoserine transport via diffusion (extracellular to periplasm) | L-Homoserine [extracellular space] <-> L-Homoserine [periplasm] | several | - | WP_045043703.1 or WP_045045121.1 | -
Htex: Proton transport via diffusion (extracellular to periplasm) | H+ [extracellular space] <-> H+ [periplasm] | several | - | PPBDW_RS00505 [WP_045043559_1] or WP_045043703.1 or WP_045045121.1 | -
HXAtex: Hexanoate transport via diffusion (extracellular to periplasm) | Hexanoate (n-C6:0) [extracellular space] <-> Hexanoate (n-C6:0) [periplasm] | several | - | WP_045043703.1 or WP_045045121.1 | -
HYXNtex: Hypoxanthine transport via diffusion (extracellular to periplasm) | Hypoxanthine [extracellular space] <-> Hypoxanthine [periplasm] | several | - | PPBDW_RS00505 [WP_045043559_1] or WP_045043703.1 or WP_045045121.1 | -
ILEtex: L-isoleucine transport via diffusion (extracellular to periplasm) | L-Isoleucine [extracellular space] <-> L-Isoleucine [periplasm] | several | - | PPBDW_RS00505 [WP_045043559_1] or WP_045043703.1 or WP_045045121.1 | -
IMPtex: IMP transport via diffusion (extracellular to periplasm) | IMP [extracellular space] <-> IMP [periplasm] | several | - | WP_045043703.1 or WP_045045121.1 | -
INDOLEtex: Indole transport via diffusion (extracellular to periplasm) | Indole [extracellular space] <-> Indole [periplasm] | several | - | WP_045043703.1 or WP_045045121.1 | -
INSTtex: Inositol transport via diffusion (extracellular to periplasm) | Myo-Inositol [extracellular space] <-> Myo-Inositol [periplasm] | several | - | WP_045043703.1 or WP_045045121.1 | -
Ktex: Potassium transport via diffusion (extracellular to periplasm) | Potassium [extracellular space] <-> Potassium [periplasm] | several | - | PPBDW_RS00505 [WP_045043559_1] or WP_045043703.1 or WP_045045121.1 | -
LALADGLUtex: L-alanyl-D-glutamate transport via diffusion (extracellular to periplasm) | L-alanine-D-glutamate [extracellular space] <-> L-alanine-D-glutamate [periplasm] | several | - | WP_045043703.1 or WP_045045121.1 | -
LALALGLUtex: L-alanyl-L-glutamate transport via diffusion (extracellular to periplasm) | L-alanine-L-glutamate [extracellular space] <-> L-alanine-L-glutamate [periplasm] | several | - | WP_045043703.1 or WP_045045121.1 | -
LCTStex: Lactose transport via diffusion (extracellular to periplasm) | Lactose [extracellular space] <-> Lactose [periplasm] | several | - | WP_045043703.1 or WP_045045121.1 | -
LEUtex: L-leucine transport via diffusion (extracellular to periplasm) | L-Leucine [extracellular space] <-> L-Leucine [periplasm] | several | - | PPBDW_RS00505 [WP_045043559_1] or WP_045043703.1 or WP_045045121.1 | -
LIPOtex: Lipoate transport via diffusion (extracellular to periplasm) | Lipoate [extracellular space] <-> Lipoate [periplasm] | several | - | WP_045043703.1 or WP_045045121.1 | -
L_LACtex: L-lactate transport via diffusion (extracellular to periplasm) | L-Lactate [extracellular space] <-> L-Lactate [periplasm] | several | - | WP_045043703.1 or WP_045045121.1 | -
LYStex: L-lysine transport via diffusion (extracellular to periplasm) | L-Lysine [extracellular space] <-> L-Lysine [periplasm] | several | - | PPBDW_RS00505 [WP_045043559_1] or WP_045043703.1 or WP_045045121.1 | -
MALtex: Malate transport via diffusion (extracellular to periplasm) | L-Malate [extracellular space] <-> L-Malate [periplasm] | several | - | WP_045043703.1 or WP_045045121.1 | -
MAN6Ptex: Mannose 6-phosphate transport via diffusion (extracellular to periplasm) | D-Mannose 6-phosphate [extracellular space] <-> D-Mannose 6-phosphate [periplasm] | several | - | WP_045043703.1 or WP_045045121.1 | -
MELIBtex: Melibiose transport via diffusion (extracellular to periplasm) | Melibiose [extracellular space] <-> Melibiose [periplasm] | several | - | WP_045043703.1 or WP_045045121.1 | -
MEOHtex: Methanol transport via diffusion (extracellular to periplasm) | Methanol [extracellular space] <-> Methanol [periplasm] | several | - | PPBDW_RS00505 [WP_045043559_1] or WP_045043703.1 or WP_045045121.1 | -
METtex: L-methionine transport via diffusion (extracellular to periplasm) | L-Methionine [extracellular space] <-> L-Methionine [periplasm] | several | - | WP_045043703.1 or WP_045045121.1 | -
MG2tex: Magnesium (Mg+2) transport via diffusion (extracellular to periplasm) | Magnesium [extracellular space] <-> Magnesium [periplasm] | several | - | PPBDW_RS00505 [WP_045043559_1] or WP_045043703.1 or WP_045045121.1 | -
MINCYCtex: Minocycline transport via diffusion (extracellular to periplasm) | Minocycline [extracellular space] <-> Minocycline [periplasm] | several | - | WP_045043703.1 or WP_045045121.1 | -
MMETtex: S-methyl-L-methionine transport via diffusion (extracellular to periplasm) | S-Methyl-L-methionine [extracellular space] <-> S-Methyl-L-methionine [periplasm] | several | - | WP_045043703.1 or WP_045045121.1 | -
MNtex: Manganese (Mn+2) transport via diffusion (extracellular to periplasm) | Mn2+ [extracellular space] <-> Mn2+ [periplasm] | several | - | PPBDW_RS00505 [WP_045043559_1] or WP_045043703.1 or WP_045045121.1 | -
MOBDtex: Molybdate transport via diffusion (extracellular to periplasm) | Molybdate [extracellular space] <-> Molybdate [periplasm] | several | - | PPBDW_RS00505 [WP_045043559_1] or WP_045043703.1 or WP_045045121.1 | -
MSO3tex: Methanesulfonate transport via diffusion (extracellular to periplasm) | Methanesulfonate [extracellular space] <-> Methanesulfonate [periplasm] | several | - | PPBDW_RS00505 [WP_045043559_1] or WP_045043703.1 or WP_045045121.1 | -
N2Otex: Nitrious oxide transport via diffusion (extracellular to periplasm) | Nitrous oxide [extracellular space] <-> Nitrous oxide [periplasm] | several | - | WP_045043703.1 or WP_045045121.1 | -
NACtex: Nicotinic acid transport via diffusion (extracellular to periplasm) | Nicotinate [extracellular space] <-> Nicotinate [periplasm] | several | - | WP_045043703.1 or WP_045045121.1 | -
NAtex: Sodium transport via diffusion (extracellular to periplasm) | Sodium [extracellular space] <-> Sodium [periplasm] | several | - | PPBDW_RS00505 [WP_045043559_1] or WP_045043703.1 or WP_045045121.1 | -
NH4tex: Ammonia transport via diffusion (extracellular to periplasm) | Ammonium [extracellular space] <-> Ammonium [periplasm] | several | - | PPBDW_RS00505 [WP_045043559_1] or WP_045043703.1 or WP_045045121.1 (can also be spontaneous) | -
NI2tex: Nickel transport via diffusion (extracellular to periplasm) | Nickel [extracellular space] <-> Nickel [periplasm] | several | - | PPBDW_RS00505 [WP_045043559_1] or WP_045043703.1 or WP_045045121.1 | -
NMNtex: NMN transport via diffusion (extracellular to periplasm) | NMN [extracellular space] <-> NMN [periplasm] | several | - | WP_045043703.1 or WP_045045121.1 | -
NO2tex: Nitrite transport via diffusion (extracellular to periplasm) | Nitrite [extracellular space] <-> Nitrite [periplasm] | several | - | PPBDW_RS00505 [WP_045043559_1] or WP_045043703.1 or WP_045045121.1 | -
NO3tex: Nitrate transport via diffusion (extracellular to periplasm) | Nitrate [extracellular space] <-> Nitrate [periplasm] | several | - | PPBDW_RS00505 [WP_045043559_1] or WP_045043703.1 or WP_045045121.1 | -
NOtex: Nitric oxide transport via diffusion (extracellular to periplasm) | Nitric oxide [extracellular space] <-> Nitric oxide [periplasm] | several | - | WP_045043703.1 or WP_045045121.1 | -
O2tex: Oxygen transport via diffusion (extracellular to periplasm) | O2 [extracellular space] <-> O2 [periplasm] | several | - | WP_045043703.1 or WP_045045121.1 | -
OCTAtex: Octanoate transport via diffusion (extracellular to periplasm) | Octanoate (n-C8:0) [extracellular space] <-> Octanoate (n-C8:0) [periplasm] | several | - | WP_045043703.1 or WP_045045121.1 | -
ORNtex: Ornithine transport via diffusion (extracellular to periplasm) | Ornithine [extracellular space] <-> Ornithine [periplasm] | several | - | WP_045043703.1 or WP_045045121.1 | -
PACALDtex: Phenethylacetaldehyde transport via diffusion (extracellular to periplasm) | Phenylacetaldehyde [extracellular space] <-> Phenylacetaldehyde [periplasm] | several | - | WP_045043703.1 or WP_045045121.1 | -
PItex: Phosphate transport via diffusion (extracellular to periplasm) | Phosphate [extracellular space] <-> Phosphate [periplasm] | several | - | PPBDW_RS00505 [WP_045043559_1] or WP_045043703.1 or WP_045045121.1 | -
PNTOtex: Pantothenate transport via diffusion (extracellular to periplasm) | (R)-Pantothenate [extracellular space] <-> (R)-Pantothenate [periplasm] | several | - | WP_045043703.1 or WP_045045121.1 | -
PPAtex: Propionate transport via diffusion | Propionate (n-C3:0) [extracellular space] <-> Propionate (n-C3:0) [periplasm] | several | - | PPBDW_RS00505 [WP_045043559_1] or WP_045043703.1 or WP_045045121.1 | -
PPPNtex: 3-phenylpropionate transport via diffusion (extracellular to periplasm) | Phenylpropanoate [extracellular space] <-> Phenylpropanoate [periplasm] | several | - | WP_045043703.1 or WP_045045121.1 | -
PROGLYtex: L-Prolinylglycine transport via diffusion (extracellular to periplasm) | L-Prolinylglycine [extracellular space] <-> L-Prolinylglycine [periplasm] | several | - | WP_045043703.1 or WP_045045121.1 | -
PROtex: L-proline transport via diffusion (extracellular to periplasm) | L-Proline [extracellular space] <-> L-Proline [periplasm] | several | - | WP_045043703.1 or WP_045045121.1 | -
PSERtex: Phospho-L-serine transport via diffusion (extracellular to periplasm) | O-Phospho-L-serine [extracellular space] <-> O-Phospho-L-serine [periplasm] | several | - | WP_045043703.1 or WP_045045121.1 | -
PTRCtex: Putrescine transport via diffusion (extracellular to periplasm) | Putrescine [extracellular space] <-> Putrescine [periplasm] | several | - | WP_045043703.1 or WP_045045121.1 | -
PYDAMtex: Pyridoxamine transport via diffusion (extracellular) | Pyridoxamine [extracellular space] <-> Pyridoxamine [periplasm] | several | - | WP_045043703.1 or WP_045045121.1 | -
PYRtex: Pyruvate transport via diffusion (extracellular to periplasm) | Pyruvate [extracellular space] <-> Pyruvate [periplasm] | several | - | PPBDW_RS00505 [WP_045043559_1] or WP_045043703.1 or WP_045045121.1 | -
QUIN2tex: Quinate transport via diffusion (extracellular to periplasm) | Quinate [extracellular space] <-> Quinate [periplasm] | several | - | WP_045043703.1 or WP_045045121.1 | -
R5Ptex: Ribose 5-phosphate transport via diffusion (extracellular to periplasm) | Alpha-D-Ribose 5-phosphate [extracellular space] <-> Alpha-D-Ribose 5-phosphate [periplasm] | several | - | WP_045043703.1 or WP_045045121.1 | -
RIBtex: Ribose transport via diffusion (extracellular to periplasm) | D-Ribose [extracellular space] <-> D-Ribose [periplasm] | several | - | WP_045043703.1 or WP_045045121.1 | -
SALCNtex: Salicin transport transport via diffusion extracellular to periplasm | Salicin [extracellular space] <-> Salicin [periplasm] | several | - | WP_045043703.1 or WP_045045121.1 or WP_045045256.1 or WP_080895370.1 | -
SERtex: L-serine transport via diffusion (extracellular to periplasm) | L-Serine [extracellular space] <-> L-Serine [periplasm] | several | - | WP_045043703.1 or WP_045045121.1 | -
SO3tex: Sulfite transport via diffusion (extracellular to periplasm) | Sulfite [extracellular space] <-> Sulfite [periplasm] | several | - | PPBDW_RS00505 [WP_045043559_1] or WP_045043703.1 or WP_045045121.1 | -
SO4tex: Sulfate transport via diffusion (extracellular to periplasm) | Sulfate [extracellular space] <-> Sulfate [periplasm] | several | - | PPBDW_RS00505 [WP_045043559_1] or WP_045043703.1 or WP_045045121.1 | -
SPMDtex: Spermidine transport via diffusion (extracellular to periplasm) | Spermidine [extracellular space] <-> Spermidine [periplasm] | several | - | WP_045043703.1 or WP_045045121.1 | -
SUCCtex: Succinate transport via diffusion (extracellular to periplasm) | Succinate [extracellular space] <-> Succinate [periplasm] | several | - | WP_045043703.1 or WP_045045121.1 | -
SUCRtex: Sucrose transport transport via diffusion (extracellular to periplasm) | Sucrose [extracellular space] <-> Sucrose [periplasm] | several | - | WP_045043703.1 or WP_045045121.1 | -
SUCtpp: Sucrose transport via permease | Sucrose [periplasm] -> Sucrose [cytosol] | several | - | WP_045041996.1 | -
TARTRDtex: D-tartrate transport via diffusion (extracellular to periplasm) | D-tartrate [extracellular space] <-> D-tartrate [periplasm] | several | - | WP_045043703.1 or WP_045045121.1 | -
TAURtex: Taurine transport via diffusion (extracellular to periplasm) | Taurine [extracellular space] <-> Taurine [periplasm] | several | - | PPBDW_RS00505 [WP_045043559_1] or WP_045043703.1 or WP_045045121.1 | -
TCYNTtex: Thiocyanate transport via diffusion (extracellular to periplasm) | Thiocyanate [extracellular space] <-> Thiocyanate [periplasm] | several | - | WP_045043703.1 or WP_045045121.1 | -
TETtex: Tetrathionate transport via diffusion extracellular to periplasm | Tetrathionate [extracellular space] <-> Tetrathionate [periplasm] | several | - | WP_045043703.1 or WP_045045121.1 or WP_045045256.1 | -
THMDtex: Thymidine transport via diffusion (extracellular to periplasm) | Thymidine [extracellular space] <-> Thymidine [periplasm] | several | - | WP_045043703.1 or WP_045045121.1 | -
THMtex: Thiamine transport via diffusion (extracellular to periplasm) | Thiamin [extracellular space] <-> Thiamin [periplasm] | several | - | WP_045043703.1 or WP_045045121.1 | -
THRPtex: Phospho-L-threonine transport via diffusion (extracellular to periplasm) | L-Threonine O-3-phosphate [extracellular space] <-> L-Threonine O-3-phosphate [periplasm] | several | - | WP_045043703.1 or WP_045045121.1 | -
THRtex: L-threonine transport via diffusion (extracellular to periplasm) | L-Threonine [extracellular space] <-> L-Threonine [periplasm] | several | - | WP_045043703.1 or WP_045045121.1 | -
TMAOtex: Trimethylamine N-oxide transport via diffusion (extracellular to periplasm) | Trimethylamine N-oxide [extracellular space] <-> Trimethylamine N-oxide [periplasm] | several | - | WP_045043703.1 or WP_045045121.1 | -
TMAtex: Trimethylamine transport via diffusion (extracellular to periplasm) | Trimethylamine [extracellular space] <-> Trimethylamine [periplasm] | several | - | WP_045043703.1 or WP_045045121.1 | -
TREtex: Trehalose transport via diffusion (extracellular to periplasm) | Trehalose [extracellular space] <-> Trehalose [periplasm] | several | - | WP_045043703.1 or WP_045045121.1 | -
TRPtex: L-tryptophan transport via diffusion (extracellular to periplasm) | L-Tryptophan [extracellular space] <-> L-Tryptophan [periplasm] | several | - | WP_045043703.1 or WP_045045121.1 | -
TSULtex: Thiosulfate transport via diffusion (extracellular to periplasm) | Thiosulfate [extracellular space] <-> Thiosulfate [periplasm] | several | - | PPBDW_RS00505 [WP_045043559_1] or WP_045043703.1 or WP_045045121.1 | -
TTRCYCtex: Tetracycline transport via diffusion (extracellular to periplasm) | Tetracycline [extracellular space] <-> Tetracycline [periplasm] | several | - | WP_045043703.1 or WP_045045121.1 | -
TYRPtex: Phopho-L-tyrosine transport via diffusion (extracellular to periplasm) | Phosphotyrosine [extracellular space] <-> Phosphotyrosine [periplasm] | several | - | WP_045043703.1 or WP_045045121.1 | -
TYRtex: L-tyrosine transport via diffusion (extracellular to periplasm) | L-Tyrosine [extracellular space] <-> L-Tyrosine [periplasm] | several | - | WP_045043703.1 or WP_045045121.1 | -
UACGAMtex: UDP-N-acetyl-D-glucosamine transport via diffusion (extracellular to periplasm) | UDP-N-acetyl-D-glucosamine [extracellular space] <-> UDP-N-acetyl-D-glucosamine [periplasm] | several | - | WP_045043703.1 or WP_045045121.1 | -
UDPACGALtex: UDP-N-acetyl-D-galactosamine transport via diffusion (extracellular to periplasm) | UDP-N-acetyl-D-galactosamine [extracellular space] <-> UDP-N-acetyl-D-galactosamine [periplasm] | several | - | WP_045043703.1 or WP_045045121.1 | -
UDPGALtex: UDPgalactose transport via diffusion (extracellular to periplasm) | UDPgalactose [extracellular space] <-> UDPgalactose [periplasm] | several | - | WP_045043703.1 or WP_045045121.1 | -
UDPGLCURtex: UDP-D-glucuronate transport via diffusion (extracellular to periplasm) | UDP-D-glucuronate [extracellular space] <-> UDP-D-glucuronate [periplasm] | several | - | WP_045043703.1 or WP_045045121.1 | -
UDPGtex: UDPglucose transport via diffusion (extracellular to periplasm) | UDPglucose [extracellular space] <-> UDPglucose [periplasm] | several | - | WP_045043703.1 or WP_045045121.1 | -
UMPtex: UMP transport via diffusion (extracellular to periplasm) | UMP [extracellular space] <-> UMP [periplasm] | several | - | WP_045043703.1 or WP_045045121.1 | -
UREAtex: Urea transport via diffusion (extracellular to periplasm) | Urea [extracellular space] <-> Urea [periplasm] | several | - | WP_045043703.1 or WP_045045121.1 | -
VALtex: L-valine transport via diffusion (extracellular to periplasm) | L-Valine [extracellular space] <-> L-Valine [periplasm] | several | - | PPBDW_RS00505 [WP_045043559_1] or WP_045043703.1 or WP_045045121.1 | -
XANtex: Xanthine transport via diffusion (extracellular to periplasm) | Xanthine [extracellular space] <-> Xanthine [periplasm] | several | - | WP_045043703.1 or WP_045045121.1 | -
XMPtex: XMP transport via diffusion (extracellular to periplasm) | Xanthosine 5'-phosphate [extracellular space] <-> Xanthosine 5'-phosphate [periplasm] | several | - | WP_045043703.1 or WP_045045121.1 | -
XTSNtex: Xanthosine transport via diffusion (extracellular to periplasm) | Xanthosine [extracellular space] <-> Xanthosine [periplasm] | several | - | WP_045043703.1 or WP_045045121.1 | -
Zn2tex: Zinc (Zn+2) transport via diffusion (extracellular to periplasm) | Zinc [extracellular space] <-> Zinc [periplasm] | several | - | PPBDW_RS00505 [WP_045043559_1] or WP_045043703.1 or WP_045045121.1 | -